MapMan bin: RNA processing > mRNA silencing > miRNA pathway > HYL1-interacting scaffold factor (CARP9)
Species: Utricularia gibba
Database: MapMan bin assignment (PLAZA 5.0)
Identifier: 16.9.2.4
Parent bin: RNA processing > mRNA silencing > miRNA pathway

Genes assigned to this bin (1):
- unitig_749.g14048
